One subsystem of EMBL GEMs Acidomonas methanolica NBRC 104435 MB58, a genome-scale metabolic model of Acidomonas methanolica NBRC 104435 MB58: 15 reactions and 9 genes.
The model file names no subsystems; reactions are grouped by the subsystem or pathway that their identifiers have in BiGG, VMH, KEGG or MetaCyc, so a group may be only a fragment of its pathway.

- H2O + Three disacharide linked murein units (tetrapeptide crosslinked tetrapeptide (A2pm->D-ala) & tetrapeptide corsslinked tetrapeptide (A2pm->D-ala)) (middle of chain) → Three disacharide linked murein units (tetrapeptide crosslinked tetrapeptide (A2pm->D-ala), one uncrosslinked tetrapaptide) (middle of chain) in the periplasm. Murein D,D-endopeptidase (murein4px4px4p) (periplasm), no gene assigned.
- Three disacharide linked murein units (tetrapeptide crosslinked tetrapeptide (A2pm->D-ala), one uncrosslinked tetrapaptide) (middle of chain) → N-Acetyl-D-glucosamine(anhydrous)N-Acetylmuramyl-tetrapeptide + Two disacharide linked murein units, tetrapeptide corsslinked tetrapeptide (A2pm->D-ala) (middle of chain) in the periplasm. Murein lytic transglycosylase (murein4px4p4p) (periplasm), encoded by WP_042059155.1 or WP_042059715.1 or WP_042062108.1 or WP_042062915.1 or WP_052511528.1.
- N-Acetyl-D-glucosamine(anhydrous)N-Acetylmuramyl-tetrapeptide + H2O → L-alanine-D-glutamate-meso-2,6-diaminoheptanedioate-D-alanine + N-Acetyl-D-glucosamine(anhydrous)N-Acetylmuramic acid in the periplasm. N-Acetyl-D-glucosamine(anhydrous)N-Acetylmuramyl-tetrapeptide amidase (periplasm), encoded by WP_081797926.1.
- L-alanine-D-glutamate-meso-2,6-diaminoheptanedioate-D-alanine + H2O → L-alanine-D-glutamate-meso-2,6-diaminoheptanedioate + D-Alanine in the periplasm. Tetrapeptide L,D-carboxypeptidase (periplasm), no gene assigned.
- N-Acetyl-D-glucosamine(anhydrous)N-Acetylmuramic acid [periplasm] + H+ [periplasm] → N-Acetyl-D-glucosamine(anhydrous)N-Acetylmuramic acid [cytosol] + H+ [cytosol]. GlcNAc-anhMurNAc transport in via proton symport (periplasm), no gene assigned.
- N-Acetyl-D-glucosamine(anhydrous)N-Acetylmuramic acid + H2O → N-Acetyl-D-glucosamine + 1,6-anhydrous-N-Acetylmuramate in the cytosol. N-Acetyl-D-glucosamine(anhydrous)N-Acetylmuramyl beta -1,4-N-acetylglucosaminidase, no gene assigned.
- N-Acetyl-D-glucosamine + ATP → N-Acetyl-D-glucosamine 6-phosphate + ADP + H+ in the cytosol. N-acetylglucosamine kinase (EC 2.7.1.59), encoded by WP_042061917.1.
- 1,6-anhydrous-N-Acetylmuramate + ATP + H2O → N-acetylmuramate 6-phosphate + ADP + H+ in the cytosol. 1,6-anhydrous-N-Acetylmuramate kinase, encoded by WP_081797533.1.
- H2O + Two disacharide linked murein units, tetrapeptide corsslinked tetrapeptide (A2pm->D-ala) (middle of chain) → Two linked disacharide tetrapeptide murein units (uncrosslinked, middle of chain) in the periplasm. Murein D,D-endopeptidase (murein4px4p) (periplasm), no gene assigned.
- Two linked disacharide tetrapeptide murein units (uncrosslinked, middle of chain) → 2 N-Acetyl-D-glucosamine(anhydrous)N-Acetylmuramyl-tetrapeptide in the periplasm. Murein lytic transglycosylase (murein4p4p) (periplasm), encoded by WP_042059155.1 or WP_042059715.1 or WP_042062108.1 or WP_042062915.1 or WP_052511528.1.
- H2O + Two disacharide linked murein units, tripeptide crosslinked tripeptide (A2pm->A2pm) (middle of chain) → Two linked disacharide tripeptide murein units (uncrosslinked, middle of chain) in the periplasm. Murein L,D-endopeptidase (murein3px3p) (periplasm), encoded by WP_042056352.1.
- Two linked disacharide tripeptide murein units (uncrosslinked, middle of chain) → 2 N-Acetyl-D-glucosamine(anhydrous)N-Acetylmuramyl-tripeptide in the periplasm. Murein lytic transglycosylase (murein3p3p) (periplasm), encoded by WP_042059155.1 or WP_042059715.1 or WP_042062108.1 or WP_042062915.1 or WP_052511528.1.
- N-Acetyl-D-glucosamine(anhydrous)N-Acetylmuramyl-tripeptide + H2O → L-alanine-D-glutamate-meso-2,6-diaminoheptanedioate + N-Acetyl-D-glucosamine(anhydrous)N-Acetylmuramic acid in the periplasm. N-Acetyl-D-glucosamine(anhydrous)N-Acetylmuramyl-tripeptide amidase (periplasm), encoded by WP_081797926.1.
- H2O + Two disacharide linked murein units, pentapeptide corsslinked tripeptide (A2pm->A2pm) (middle of chain) → Two linked disacharide pentapeptide and tripeptide murein units (uncrosslinked, middle of chain) in the periplasm. Murein L,D-endopeptidase (murein5px3p) (periplasm), encoded by WP_042056352.1.
- Two linked disacharide tetrapeptide and tripeptide murein units (uncrosslinked, middle of chain) → N-Acetyl-D-glucosamine(anhydrous)N-Acetylmuramyl-tripeptide + N-Acetyl-D-glucosamine(anhydrous)N-Acetylmuramyl-tetrapeptide in the periplasm. Murein lytic transglycosylase (murein4p3p) (periplasm), encoded by WP_042059155.1 or WP_042059715.1 or WP_042062108.1 or WP_042062915.1 or WP_052511528.1.

Genes: WP_042061917.1, WP_081797926.1, WP_081797533.1, WP_042056352.1, WP_042059155.1, WP_042059715.1, WP_042062108.1, WP_042062915.1, WP_052511528.1

Subsystem: Murein Recycling